Pathway: Fluorobenzoate degradation - Melittangium boletus
KEGG pathway mbd00364
Organism: Melittangium boletus (Prokaryotes > Bacteria > Myxococcota > Melittangium)
Derived from the reference map by orthology, which does not show that the pathway is active here.
Only part of this genome's gene assignments is listed here.
Class: Metabolism > Xenobiotics biodegradation and metabolism

Reactions
* 5-Fluoromuconolactone => 2-Maleylacetate. 5-Fluoromuconolactone + H2O <=> 2-Maleylacetate + Hydrofluoric acid (R08120, EC 3.1.1.45). Catalysed by carboxymethylenebutenolidase: MEBOL_002594, MEBOL_006782.
* 4-Fluoromuconolactone => 2-Maleylacetate. 4-Fluoromuconolactone + H2O <=> 2-Maleylacetate + Hydrofluoric acid (R08121, EC 3.1.1.45). Catalysed by carboxymethylenebutenolidase: MEBOL_002594, MEBOL_006782.
